(R)-pantothenate biosynthesis in Aspergillus novoparasiticus

Class: Cofactor biosynthesis. Proteins placed by automatic annotation (unreviewed entries).

Sub-pathway: (R)-pantoate from 3-methyl-2-oxobutanoate
Step 1 of 2: 3-methyl-2-oxobutanoate hydroxymethyltransferase (EC 2.1.2.11). Genes: BDV33DRAFT_109680 (A0A5N6EP77), BDV33DRAFT_198984 (A0A5N6F5K8)
  (6R)-5,10-methylene-5,6,7,8-tetrahydrofolate + 3-methyl-2-oxobutanoate + H2O = 2-dehydropantoate + (6S)-5,6,7,8-tetrahydrofolate [RHEA:11824]

Sub-pathway: (R)-pantothenate from (R)-pantoate and beta-alanine
Step 1 of 1: pantoate--beta-alanine ligase (AMP-forming) (EC 6.3.2.1). Genes: BDV33DRAFT_168453 (A0A5N6EZ77)
  (R)-pantoate + beta-alanine + ATP = (R)-pantothenate + AMP + diphosphate + H(+) [RHEA:10912]
